Pathway: Nitrogen metabolism - Treponema vincentii
KEGG pathway trz00910
Organism: Treponema vincentii (Prokaryotes > Bacteria > Spirochaetota > Treponema)
The steps and any description are KEGG's general ones. This genome's genes are matched to them by orthology.
Class: Metabolism > Energy metabolism

## Reactions
  Carbamoyl phosphate => Carbamate. ATP + Carbamate <=> ADP + Carbamoyl phosphate (R01395, EC 2.7.2.2). Catalysed by carbamate kinase: arcC (GWP43_02530).
  L-Glutamate <=> Ammonia. L-Glutamate + NAD+ + H2O <=> 2-Oxoglutarate + Ammonia + NADH + H+ (R00243, EC 1.4.1.2). Catalysed by glutamate dehydrogenase: GWP43_04345.
  L-Glutamate <=> Ammonia. L-Glutamate + NADP+ + H2O <=> 2-Oxoglutarate + Ammonia + NADPH + H+ (R00248, EC 1.4.1.13). Catalysed by glutamate synthase (NADPH) small chain: gltA (GWP43_01870).
  L-Glutamine => L-Glutamate. 2 L-Glutamate + NADP+ <=> L-Glutamine + 2-Oxoglutarate + NADPH + H+ (R00114, EC 1.4.1.13). Catalysed by glutamate synthase (NADPH) small chain: gltA.
